A KEGG organism pathway
Organism: Sinomonas atrocyanea (Prokaryotes > Bacteria > Actinomycetota > Sinomonas)
Projected from a reference pathway through KEGG orthologs, so not all of it need apply to this organism.

## Reactions
L-Methionine => S-Adenosyl-L-methionine. Orthophosphate + Diphosphate + S-Adenosyl-L-methionine <=> ATP + L-Methionine + H2O (R00177, EC 2.5.1.6). Catalysed by S-adenosylmethionine synthetase: SA2016_2136.
cis-beta-D-Glucosyl-2-hydroxycinnamate => cis-2-Hydroxycinnamate. cis-beta-D-Glucosyl-2-hydroxycinnamate + H2O <=> cis-2-Hydroxycinnamate + D-Glucose (R04998, EC 3.2.1.21). Catalysed by beta-glucosidase: SA2016_3024.
3-Dehydroshikimate => 3,5-Dehydroshikimate. 3-Dehydroshikimate + NADP+ <=> 3,5-Dehydroshikimate + NADPH + H+ (R12885, EC 1.1.1.25). Catalysed by shikimate dehydrogenase: SA2016_2802.

The pathway described above: Biosynthesis of various plant secondary metabolites - Sinomonas atrocyanea
KEGG pathway satk00999
Class: Metabolism > Biosynthesis of other secondary metabolites
